Pathway: ABC transporters - Fretibacter rubidus
KEGG pathway frb02010
Organism: Fretibacter rubidus (Prokaryotes > Bacteria > Alphaproteobacteria > Fretibacter)
The steps and any description are KEGG's general ones. This genome's genes are matched to them by orthology.
Only part of this genome's gene assignments is listed here.
Class: Environmental Information Processing > Membrane transport

The ATP-binding cassette (ABC) transporters form one of the largest known protein families, and are widespread in bacteria, archaea, and eukaryotes. They couple ATP hydrolysis to active transport of a wide variety of substrates such as ions, sugars, lipids, sterols, peptides, proteins, and drugs. The structure of a prokaryotic ABC transporter usually consists of three components; typically two integral membrane proteins each having six transmembrane segments, two peripheral proteins that bind and hydrolyze ATP, and a periplasmic (or lipoprotein) substrate-binding protein. Many of the genes for the three components form operons as in fact observed in many bacterial and archaeal genomes. On the other hand, in a typical eukaryotic ABC transporter, the membrane spanning protein and the ATP-binding protein are fused, forming a multi-domain protein with the membrane-spanning domain (MSD) and the nucleotide-binding domain (NBD).

Interactions and regulation (reference wiring, genes placed by orthology)
Key: -> activation, -| inhibition, => induced expression, =| repressed expression, --- binding, -+- dissociation, ..> indirect effect, -/- lost interaction, ... state change.
Orthophosphate is linked to the complex of pstA + pstC (relation type not given)
Lipopolysaccharide is linked to lptB (relation type not given)
Heme is linked to ccmA (relation type not given)
Phospholipid is linked to AB6B37_07805 [mlaF] (relation type not given)

Genes
pstC (AB6B37_02045): phosphate transport system permease protein [K02037]
pstA (AB6B37_02050): phosphate transport system permease protein [K02038]
AB6B37_07805: ABC transporter ATP-binding protein [K02065]
ccmA (AB6B37_04920): heme exporter protein A [K02193; EC 7.6.2.5]
ccmD (AB6B37_04905): heme exporter protein D [K02196]
lptB (AB6B37_15465): lipopolysaccharide export system ATP-binding protein [K06861; EC 7.5.2.5]
AB6B37_14770: ABC transporter ATP-binding protein/permease [K24821]
